A KEGG organism pathway
Organism: Mastomys coucha (southern multimammate mouse) (Eukaryotes > Animals > Mammals > Rodents)
Genes are placed on KEGG's reference pathway by orthology. The organism may not use every step.

Interactions and regulation (reference wiring, genes placed by orthology):
  Key: -> activation, -| inhibition, => induced expression, =| repressed expression, --- binding, -+- dissociation, ..> indirect effect, -/- lost interaction, ... state change.
  Znf76/Znf143 --- Hcfc1
  Znf76/Znf143 is linked to Thap11 (relation type not given)
  Hcfc1 => Mmachc
  Mmab -> Cob(II)alamin (binding/association)
  Cobamide coenzyme -> Mmut
  Cobamide coenzyme --- Mmaa
  Mmaa --- Mmut
  Cblif --- Cyanocobalamin/Methylcobalamin/Cobamide coenzyme
  Tcn2 --- Cyanocobalamin/Methylcobalamin/Cobamide coenzyme
  Tcn2 --- Cd320
  Cd320 --- Tcn2
  Tcn2 -+- Cyanocobalamin/Methylcobalamin/Cobamide coenzyme
  Hydroxocobalamin/Cyanocobalamin/Methylcobalamin -> Mmachc (binding/association)
  Cob(II)alamin --- Mmadhc
  Cob(II)alamin -> Mmadhc (binding/association)
  Mmadhc ... Cob(II)alamin
  [Methionine synthase]-cob(II)alamin -> Mtrr (binding/association)

Genes:
  Mtr (116081432): methionine synthase isoform X1 [K00548; EC 2.1.1.13]
  Mtrr (116083549): methionine synthase reductase [K00597; EC 1.16.1.8]
  Mmab (116068224): corrinoid adenosyltransferase [K00798; EC 2.5.1.17]
  Mmut (116074498): methylmalonyl-CoA mutase, mitochondrial [K01847; EC 5.4.99.2]
  Abcd4 (116080431): ATP-binding cassette sub-family D member 4 isoform X1 [K05678; EC 7.6.2.8]
  Cd320 (116076304): CD320 antigen [K06734]
  Mmaa (116069626): GTPase [K07588; EC 3.6.5.-]
  Prdx1 (116095751): peroxiredoxin-1 [K13279; EC 1.11.1.24]
  Cblif (116103595): gastric intrinsic factor [K14615]
  Lmbrd1 (116088255): LMBR1 domain-containing protein 1 [K14617]
  Mmachc (116096478): methylmalonic aciduria and homocystinuria type C protein [K14618; EC 1.16.1.6, 2.5.1.151]
  Tcn2 (116069595): transcobalamin-2 [K14619]
  Hcfc1 (116086101): host cell factor 1 isoform X1 [K14966]
  Znf76 (116074336): zinc finger protein 76 [K20828]
  Znf143 (116102786): zinc finger protein 143 isoform X1 [K20828]
  Thap11 (116070073): THAP domain-containing protein 11 [K23211]
  Mmadhc (116090154): cobalamin trafficking protein CblD [K26006]

This pathway is Cobalamin transport and metabolism - Mastomys coucha (southern multimammate mouse).
KEGG pathway mcoc04980
Class: Organismal Systems > Digestive system
